Protoheme biosynthesis in Pedobacter frigidisoli

Class: Porphyrin-containing compound metabolism. Proteins placed by automatic annotation (unreviewed entries).

Sub-pathway: protoheme from protoporphyrin-IX
Step 1 of 1: protoporphyrin ferrochelatase (EC 4.98.1.1); coproporphyrin ferrochelatase (EC 4.99.1.9). Genes: hemH (EZ449_16995, A0A4R0NWP8)
  heme b + 2 H(+) = protoporphyrin IX + Fe(2+) [RHEA:22584]
  Fe-coproporphyrin III + 2 H(+) = coproporphyrin III + Fe(2+) [RHEA:49572]
